Organism: Brachypodium distachyon
Source: PlantRegMap
Method: promoter scan with the factor's binding motif, no further support

Genes with the motif in their promoter (194):
Bradi1g02650, Bradi1g03040, Bradi1g03440, Bradi1g04677, Bradi1g07290, Bradi1g07693, Bradi1g08421, Bradi1g09240, Bradi1g12010, Bradi1g13807, Bradi1g27995, Bradi1g28992, Bradi1g29870, Bradi1g30210, Bradi1g31750, Bradi1g32580, Bradi1g33490, Bradi1g34842, Bradi1g35290, Bradi1g36907, Bradi1g38325, Bradi1g42458, Bradi1g44043, Bradi1g44200, Bradi1g44386,
Bradi1g45884, Bradi1g46224, Bradi1g46367, Bradi1g47910, Bradi1g49990, Bradi1g50432, Bradi1g50440, Bradi1g55067, Bradi1g55514, Bradi1g56084, Bradi1g56807, Bradi1g57297, Bradi1g57302, Bradi1g58584, Bradi1g59140, Bradi1g59680, Bradi1g62250, Bradi1g62880, Bradi1g66520, Bradi1g74691, Bradi1g75160, Bradi1g75607, Bradi1g76294, Bradi1g76540, Bradi1g76550,
Bradi1g77610, Bradi1g77820, Bradi1g78014, Bradi2g02519, Bradi2g05208, Bradi2g06010, Bradi2g07911, Bradi2g10017, Bradi2g10190, Bradi2g11970, Bradi2g12815, Bradi2g12820, Bradi2g15460, Bradi2g16100, Bradi2g16110, Bradi2g16231, Bradi2g17520, Bradi2g18227, Bradi2g20123, Bradi2g23160, Bradi2g25300, Bradi2g27300, Bradi2g27962, Bradi2g31180, Bradi2g31540,
Bradi2g31565, Bradi2g34162, Bradi2g34257, Bradi2g36217, Bradi2g39496, Bradi2g40400, Bradi2g42641, Bradi2g44117, Bradi2g44232, Bradi2g49960, Bradi2g49990, Bradi2g51450, Bradi2g51460, Bradi2g51592, Bradi2g52777, Bradi2g54800, Bradi2g57250, Bradi2g57420, Bradi2g57664, Bradi2g58730, Bradi2g59027, Bradi2g60750, Bradi3g01477, Bradi3g03450, Bradi3g03882,
Bradi3g04090, Bradi3g04387, Bradi3g05930, Bradi3g07380, Bradi3g07755, Bradi3g07988, Bradi3g08888, Bradi3g09410, Bradi3g09901, Bradi3g17301, Bradi3g17770, Bradi3g17942, Bradi3g19933, Bradi3g20490, Bradi3g22387, Bradi3g22403, Bradi3g22527, Bradi3g26630, Bradi3g27170, Bradi3g28120, Bradi3g28130, Bradi3g32265, Bradi3g32267, Bradi3g34980, Bradi3g36851,
Bradi3g37150, Bradi3g38174, Bradi3g38290, Bradi3g38300, Bradi3g39650, Bradi3g40880, Bradi3g43665, Bradi3g44315, Bradi3g45373, Bradi3g48197, Bradi3g48421, Bradi3g54010, Bradi3g54511, Bradi3g55012, Bradi3g56132, Bradi3g56140, Bradi3g56821, Bradi3g58115, Bradi3g59100, Bradi4g00620, Bradi4g02625, Bradi4g03880, Bradi4g04077, Bradi4g04700, Bradi4g05277,
Bradi4g07957, Bradi4g14495, Bradi4g14970, Bradi4g15170, Bradi4g15200, Bradi4g17955, Bradi4g21250, Bradi4g21930, Bradi4g23622, Bradi4g23830, Bradi4g25836, Bradi4g29214, Bradi4g32781, Bradi4g32960, Bradi4g33360, Bradi4g35930, Bradi4g36310, Bradi4g36580, Bradi4g37930, Bradi4g38260, Bradi4g39335, Bradi4g39490, Bradi4g39970, Bradi4g44211, Bradi4g44520,
Bradi5g04080, Bradi5g06580, Bradi5g06632, Bradi5g07146, Bradi5g08864, Bradi5g10390, Bradi5g12370, Bradi5g14470, Bradi5g15337, Bradi5g17670, Bradi5g20990, Bradi5g21320, Bradi5g21350, Bradi5g22007, Bradi5g22620, Bradi5g24100, Bradi5g24227, Bradi5g25130, Bradi5g26332

Regulon: Bradi2g37800 targets
